L-arabinose degradation via L-ribulose in Prosthecobacter vanneervenii

Class: Carbohydrate degradation. Proteins placed by automatic annotation (unreviewed entries).

Sub-pathway: D-xylulose 5-phosphate from L-arabinose (bacterial route)
Step 2 of 3: ribulokinase (EC 2.7.1.16). Genes: HNQ65_005035 (A0A7W7YG04)
  L-ribulose + ATP = L-ribulose 5-phosphate + ADP + H(+) [RHEA:22072]
